A KEGG organism pathway
Organism: Streptomyces venezuelae (Prokaryotes > Bacteria > Actinomycetota > Streptomyces)
Projected from a reference pathway through KEGG orthologs, so not all of it need apply to this organism.

Reactions
Monodechloroaminopyrrolnitrin => Aminopyrrolnitrin. Monodechloroaminopyrrolnitrin + FADH2 + Cl- + Oxygen + H+ <=> Aminopyrrolnitrin + FAD + 2 H2O (R11106, EC 1.14.19.-). Catalysed by tetracycline 7-halogenase / FADH2 O2-dependent halogenase: SVEN_0488.
dTDP-3-amino-2,3,6-trideoxy-4-keto-D-glucose <=> dTDP-3-amino-4-oxo-2,3,6-trideoxy-L-allose (R11138). Catalysed by 5-epimerase: SVEN_5999.

Name of this pathway: Staurosporine biosynthesis - Streptomyces venezuelae
KEGG pathway sve00404
Class: Metabolism > Biosynthesis of other secondary metabolites
